A KEGG organism pathway
Organism: Gordonia insulae (Prokaryotes > Bacteria > Actinomycetota > Gordonia)
Derived from the reference map by orthology, which does not show that the pathway is active here.

[Reactions]
* Cholesterol => Cholest-4-en-3-one. Cholesterol + Oxygen <=> Cholest-4-en-3-one + Hydrogen peroxide (R01459, EC 1.1.3.6). Catalysed by cholesterol oxidase: choB_1 (D7316_00928), choA (D7316_00929), choD_1 (D7316_02214), choD_2 (D7316_02835), choB_2 (D7316_03176).
* Cholest-4-en-3-one => Delta4-Dafachronic acid. Cholest-4-en-3-one + 6 Reduced ferredoxin + 6 H+ + 3 Oxygen <=> Delta4-Dafachronic acid + 6 Oxidized ferredoxin + 4 H2O (R11357, EC 1.14.15.29). Catalysed by cholest-4-en-3-one 26-monooxygenase: D7316_04508, D7316_04509, D7316_04513.
* Androstenedione => Androsta-1,4-diene-3,17-dione. Androstenedione + Acceptor <=> Androsta-1,4-diene-3,17-dione + Reduced acceptor (R09884, EC 1.3.99.4). Catalysed by 3-oxosteroid 1-dehydrogenase: ksdD (D7316_02535), kstD_1 (D7316_02574), kstD_2 (D7316_02576), kstD_3 (D7316_02586).
* Androsta-1,4-diene-3,17-dione => 9alpha-Hydroxyandrosta-1,4-diene-3,17-dione. Androsta-1,4-diene-3,17-dione + 2 Reduced ferredoxin + 2 H+ + Oxygen <=> 9alpha-Hydroxyandrosta-1,4-diene-3,17-dione + 2 Oxidized ferredoxin + H2O (R09860, EC 1.14.15.30). Catalysed by 3-ketosteroid 9alpha-monooxygenase subunit A: kshA_2 (D7316_02456), kshA_3 (D7316_02565); 3-ketosteroid 9alpha-monooxygenase subunit B: hmp_2 (D7316_02407), kshB_1 (D7316_02584), kshB_2 (D7316_04922).
* 3-Hydroxy-9,10-secoandrosta-1,3,5(10)-triene-9,17-dione => 3,4-Dihydroxy-9,10-secoandrosta-1,3,5(10)-triene-9,17-dione. 3-Hydroxy-9,10-secoandrosta-1,3,5(10)-triene-9,17-dione + Reduced FMN + Oxygen <=> 3,4-Dihydroxy-9,10-secoandrosta-1,3,5(10)-triene-9,17-dione + FMN + H2O (R09819, EC 1.14.14.12). Catalysed by 3-hydroxy-9,10-secoandrosta-1,3,5(10)-triene-9,17-dione monooxygenase: hsaA_1 (D7316_02455), hsaA_2 (D7316_02566); 3-hydroxy-9,10-secoandrosta-1,3,5(10)-triene-9,17-dione monooxygenase reductase component: hsaB_1 (D7316_02453), hsaB_2 (D7316_02571).
* 3,4-Dihydroxy-9,10-secoandrosta-1,3,5(10)-triene-9,17-dione => 3-Hydroxy-5,9,17-trioxo-4,5:9,10-disecoandrosta-1(10),2-dien-4-oate. 3,4-Dihydroxy-9,10-secoandrosta-1,3,5(10)-triene-9,17-dione + Oxygen <=> 3-Hydroxy-5,9,17-trioxo-4,5:9,10-disecoandrosta-1(10),2-dien-4-oate (R04597, EC 1.13.11.25). Catalysed by 3,4-dihydroxy-9,10-secoandrosta-1,3,5(10)-triene-9,17-dione 4,5-dioxygenase: hsaC_1 (D7316_02454), hsaC_2 (D7316_02467), hsaC_3 (D7316_02567).
* 3-[(3aS,4S,7aS)-7a-Methyl-1,5-dioxo-octahydro-1H-inden-4-yl]propanoate => 3-[(3aS,4S,7aS)-7a-Methyl-1,5-dioxo-octahydro-1H-inden-4-yl]propanoyl-CoA. ATP + 3-[(3aS,4S,7aS)-7a-Methyl-1,5-dioxo-octahydro-1H-inden-4-yl]propanoate + CoA <=> AMP + Diphosphate + 3-[(3aS,4S,7aS)-7a-Methyl-1,5-dioxo-octahydro-1H-inden-4-yl]propanoyl-CoA (R10769, EC 6.2.1.41). Catalysed by HIP---CoA ligase: fadD3_4 (D7316_02344), fadD3_6 (D7316_04486).
* 3-[(3aS,4S,7aS)-7a-Methyl-1,5-dioxo-octahydro-1H-inden-4-yl]propanoyl-CoA <=> 3-[(3aS,4S,5R,7aS)-5-Hydroxy-7a-methyl-1-oxooctahydro-1H-inden-4-yl]propanoyl-CoA (R13475, EC 1.1.-.-). Catalysed by hydroxylacyl dehydrogenase: fabG2_3 (D7316_04488).
* 3-[(3aS,4S,5R,7aS)-5-Hydroxy-7a-methyl-1-oxooctahydro-1H-inden-4-yl]propanoyl-CoA => (2E)-3-[(3aS,4S,5R,7aS)-5-Hydroxy-7a-methyl-1-oxooctahydro-1H-inden-4-yl]prop-2-enoyl-CoA. 3-[(3aS,4S,5R,7aS)-5-Hydroxy-7a-methyl-1-oxooctahydro-1H-inden-4-yl]propanoyl-CoA + Acceptor <=> (2E)-3-[(3aS,4S,5R,7aS)-5-Hydroxy-7a-methyl-1-oxooctahydro-1H-inden-4-yl]prop-2-enoyl-CoA + Reduced acceptor (R13476, EC 1.3.99.-). Catalysed by 5OH-HIP-CoA dehydrogenase: D7316_02448; 5OH-HIP-CoA dehydrogenase: D7316_04487.
* (2E)-3-[(3aS,4S,5R,7aS)-5-Hydroxy-7a-methyl-1-oxooctahydro-1H-inden-4-yl]prop-2-enoyl-CoA => 3-[(3aS,4S,5R,7aS)-5-Hydroxy-7a-methyl-1-oxooctahydro-1H-inden-4-yl]-3-hydroxypropanoyl-CoA. (2E)-3-[(3aS,4S,5R,7aS)-5-Hydroxy-7a-methyl-1-oxooctahydro-1H-inden-4-yl]prop-2-enoyl-CoA + H2O <=> 3-[(3aS,4S,5R,7aS)-5-Hydroxy-7a-methyl-1-oxooctahydro-1H-inden-4-yl]-3-hydroxypropanoyl-CoA (R13477, EC 4.2.1.-). Catalysed by enoyl-CoA hydratase: D7316_02036, D7316_02734, D7316_03411.
* 3-[(3aS,4S,5R,7aS)-5-Hydroxy-7a-methyl-1-oxooctahydro-1H-inden-4-yl]-3-hydroxypropanoyl-CoA <=> 3-[(3aS,4S,5R,7aS)-5-Hydroxy-7a-methyl-1-oxooctahydro-1H-inden-4-yl]-3-oxopropanoyl-CoA (R13478). Catalysed by 3-hydroxyl acyl-CoA dehydrogenase: fabG_24 (D7316_04504).
* 3-[(3aS,4S,5R,7aS)-5-Hydroxy-7a-methyl-1-oxooctahydro-1H-inden-4-yl]-3-oxopropanoyl-CoA => Acetyl-CoA + (3aS,4S,5R,7aS)-5-Hydroxy-7a-methyl-1-oxooctahydro-1H-indene-4-carboxyl-CoA. 3-[(3aS,4S,5R,7aS)-5-Hydroxy-7a-methyl-1-oxooctahydro-1H-inden-4-yl]-3-oxopropanoyl-CoA + CoA <=> (3aS,4S,5R,7aS)-5-Hydroxy-7a-methyl-1-oxooctahydro-1H-indene-4-carboxyl-CoA + Acetyl-CoA (R13479, EC 2.3.1.16). Catalysed by acetyl-CoA acyltransferase: paaJ_1 (D7316_02062), fadA_1 (D7316_02097), paaJ_2 (D7316_02288), paaJ_3 (D7316_02373), fadA_4 (D7316_02486), fadA_5 (D7316_02520), fadA_7 (D7316_03111), fadA5_1 (D7316_03223), fadA_8 (D7316_03580), fadA5_2 (D7316_04489), fadA5_3 (D7316_04512).
* (3aS,4S,5R,7aS)-5-Hydroxy-7a-methyl-1-oxooctahydro-1H-indene-4-carboxyl-CoA <=> (7aS)-7a-Methyl-1,5-dioxo-2,3,5,6,7,7a-hexahydro-1H-indene-4-carboxyl-CoA (R13480). Catalysed by hydroxylacyl dehydrogenase: fabG2_3; acyl-CoA dehydrogenase: D7316_04499.
* (7aS)-7a-Methyl-1,5-dioxo-2,3,5,6,7,7a-hexahydro-1H-indene-4-carboxyl-CoA => (3R)-2-(2-carboxyethyl)-3-methyl-6-oxocyclohex-1-ene-1-carboxyl-CoA. (7aS)-7a-Methyl-1,5-dioxo-2,3,5,6,7,7a-hexahydro-1H-indene-4-carboxyl-CoA + H2O <=> (3R)-2-(2-carboxyethyl)-3-methyl-6-oxocyclohex-1-ene-1-carboxyl-CoA (R13481, EC 4.1.-.-). Catalysed by HIEC-CoA hydrolase: crt_18 (D7316_04502).
* (3R)-2-(2-carboxyethyl)-3-methyl-6-oxocyclohex-1-ene-1-carboxyl-CoA => 9-Carboxy-6-methyl-3,7-dioxononanoyl-CoA. (3R)-2-(2-carboxyethyl)-3-methyl-6-oxocyclohex-1-ene-1-carboxyl-CoA + H2O <=> 9-Carboxy-6-methyl-3,7-dioxononanoyl-CoA (R13482, EC 4.1.-.-). Catalysed by COCHEA-CoA hydrolase alpha subunit: D7316_04501; COCHEA-CoA hydrolase beta subunit: D7316_04500.
* 9-Carboxy-6-methyl-3,7-dioxononanoyl-CoA => Acetyl-CoA + 7-Carboxy-4-methyl-5-oxoheptanoyl-CoA. 9-Carboxy-6-methyl-3,7-dioxononanoyl-CoA + CoA <=> 7-Carboxy-4-methyl-5-oxoheptanoyl-CoA + Acetyl-CoA (R13483, EC 2.3.1.16). Catalysed by acetyl-CoA acyltransferase: paaJ_1, fadA_1, paaJ_2, paaJ_3, fadA_4, fadA_5, fadA_7, fadA5_1, fadA_8, fadA5_2, fadA5_3.
* 7-Carboxy-4-methyl-5-oxoheptanoyl-CoA => (2E)-7-Carboxy-4-methyl-5-oxohept-2-enoyl-CoA. 7-Carboxy-4-methyl-5-oxoheptanoyl-CoA + Acceptor <=> (2E)-7-Carboxy-4-methyl-5-oxohept-2-enoyl-CoA + Reduced acceptor (R13484, EC 1.3.99.-). Catalysed by acyl-CoA dehydrogenase: D7316_02446; acyl-CoA dehydrogenase: carC_5 (D7316_02447).
* (2E)-7-Carboxy-4-methyl-5-oxohept-2-enoyl-CoA => 7-Carboxy-3-hydroxy-4-methyl-5-oxoheptanoyl-CoA. (2E)-7-Carboxy-4-methyl-5-oxohept-2-enoyl-CoA + H2O <=> 7-Carboxy-3-hydroxy-4-methyl-5-oxoheptanoyl-CoA (R13485, EC 4.2.1.-). Catalysed by enoyl-CoA hydratase: D7316_02392, D7316_02445.
* Delta4-Dafachronic acid => (25S)-3-Oxocholest-4-en-26-oyl-CoA. ATP + Delta4-Dafachronic acid + CoA <=> AMP + Diphosphate + (25S)-3-Oxocholest-4-en-26-oyl-CoA (R10770, EC 6.2.1.42). Catalysed by 3-oxocholest-4-en-26-oate---CoA ligase: D7316_02594, D7316_04524.
* (25S)-3-Oxocholest-4-en-26-oyl-CoA => 3-Oxocholest-4,24-dien-26-oyl-CoA. (25S)-3-Oxocholest-4-en-26-oyl-CoA + Acceptor <=> 3-Oxocholest-4,24-dien-26-oyl-CoA + Reduced acceptor (R13463, EC 1.3.99.-). Catalysed by 3-oxocholest-4-en-26-oyl-CoA dehydrogenase alpha subunit: D7316_04528; 3-oxocholest-4-en-26-oyl-CoA dehydrogenase beta subunit: D7316_04527.
* (25R)-3-Oxocholest-4-en-26-oate => (25R)-3-Oxocholest-4-en-26-oyl-CoA. (25R)-3-Oxocholest-4-en-26-oate + ATP + CoA <=> (25R)-3-Oxocholest-4-en-26-oyl-CoA + AMP + Diphosphate (R13461, EC 6.2.1.42). Catalysed by 3-oxocholest-4-en-26-oate---CoA ligase: D7316_02594, D7316_04524.
* (25R)-3-Oxocholest-4-en-26-oyl-CoA <=> (25S)-3-Oxocholest-4-en-26-oyl-CoA (R13462, EC 5.1.99.4). Catalysed by alpha-methylacyl-CoA racemase: uctC_3 (D7316_02166), uctC_6 (D7316_02489), uctC_7 (D7316_04269), smtB_2 (D7316_04929).
* 5-Androstene-3,17-dione <=> Androstenedione (R09955, EC 5.3.3.1). Catalysed by steroid Delta-isomerase: ksi_1 (D7316_02575), ksi_2 (D7316_03579), D7316_04514.
* 3,24-Dioxocholest-4-en-26-oyl-CoA => Propanoyl-CoA + 3-Oxochol-4-en-24-oyl-CoA. 3,24-Dioxocholest-4-en-26-oyl-CoA + CoA <=> 3-Oxochol-4-en-24-oyl-CoA + Propanoyl-CoA (R13467, EC 2.3.1.16). Catalysed by acetyl-CoA acyltransferase: paaJ_1, fadA_1, paaJ_2, paaJ_3, fadA_4, fadA_5, fadA_7, fadA5_1, fadA_8, fadA5_2, fadA5_3.
* 3-Oxochol-4-en-24-oyl-CoA => 3-Oxochol-4,22-dien-24-oyl-CoA. 3-Oxochol-4-en-24-oyl-CoA + Acceptor <=> 3-Oxochol-4,22-dien-24-oyl-CoA + Reduced acceptor (R13468, EC 1.3.99.-). Catalysed by 3-oxochol-4-en-24-oyl-CoA dehydrogenase: D7316_02600.
* 3-Oxochol-4,22-dien-24-oyl-CoA => (22S)-Hydroxy-3-oxochol-4-en-24-oyl-CoA. 3-Oxochol-4,22-dien-24-oyl-CoA + H2O <=> (22S)-Hydroxy-3-oxochol-4-en-24-oyl-CoA (R13469). Catalysed by 3-oxochol-4,22-dien-24-oyl-CoA hydratase (S-form): D7316_02587.
* (22S)-Hydroxy-3-oxochol-4-en-24-oyl-CoA => 3,22-Dioxochol-4-en-24-oyl-CoA. (22S)-Hydroxy-3-oxochol-4-en-24-oyl-CoA + NAD+ <=> 3,22-Dioxochol-4-en-24-oyl-CoA + NADH + H+ (R13470, EC 1.1.1.-). Catalysed by (22S)-hydroxy-3-oxochol-4-en-24-oyl-CoA dehydrogenase: D7316_04530.
* 3,22-Dioxochol-4-en-24-oyl-CoA => Acetyl-CoA + 3-Oxopregnene-20-carboxyl-CoA. 3,22-Dioxochol-4-en-24-oyl-CoA + CoA <=> 3-Oxopregnene-20-carboxyl-CoA + Acetyl-CoA (R13471, EC 2.3.1.16). Catalysed by acetyl-CoA acyltransferase: paaJ_1, fadA_1, paaJ_2, paaJ_3, fadA_4, fadA_5, fadA_7, fadA5_1, fadA_8, fadA5_2, fadA5_3.
* 3-Oxopregnene-20-carboxyl-CoA => 3-Oxo-4,17-pregnadiene-20-carboxyl-CoA. 3-Oxopregnene-20-carboxyl-CoA + Acceptor <=> 3-Oxo-4,17-pregnadiene-20-carboxyl-CoA + Reduced acceptor (R13472). Catalysed by 3-oxo-4-pregnene-20-carboxyl-CoA dehydrogenase alpha subunit: D7316_02599; 3-oxo-4-pregnene-20-carboxyl-CoA dehydrogenase beta subunit: D7316_02598.
* 3-Oxo-4,17-pregnadiene-20-carboxyl-CoA => 17-Hydroxy-3-oxo-4-pregnene-20-carboxyl-CoA. 3-Oxo-4,17-pregnadiene-20-carboxyl-CoA + H2O <=> 17-Hydroxy-3-oxo-4-pregnene-20-carboxyl-CoA (R13473, EC 4.2.1.-). Catalysed by 3-oxo-4,17-pregnadiene-20-carboxyl-CoA hydratase alpha subunit: D7316_02597; 3-oxo-4,17-pregnadiene-20-carboxyl-CoA hydratase beta subunit: D7316_02596.
* 17-Hydroxy-3-oxo-4-pregnene-20-carboxyl-CoA => Propanoyl-CoA + Androstenedione. 17-Hydroxy-3-oxo-4-pregnene-20-carboxyl-CoA <=> Androstenedione + Propanoyl-CoA (R13474, EC 4.1.3.-). Catalysed by 17-hydroxy-3-oxo-4-pregnene-20-carboxyl-CoA lyase: D7316_02595.

The pathway described above: Steroid degradation - Gordonia insulae
KEGG pathway gom00984
Class: Metabolism > Xenobiotics biodegradation and metabolism
